# Vesicle trafficking > retrograde trafficking > Retromer-mediated protein recycling > BLOC-1 regulatory complex

Organism: Spirodela polyrhiza
Source: MapMan bin assignment (MapMan store resource 545)

Vesicle trafficking > retrograde trafficking > Retromer-mediated protein recycling > BLOC-1 regulatory complex > component BLOS1 (1):
spipo8g0067200

Vesicle trafficking > retrograde trafficking > Retromer-mediated protein recycling > BLOC-1 regulatory complex > component BLOS2 (1):
- spipo25g0017800

Identifier: 22.2.4.3
Parent bin: Vesicle trafficking > retrograde trafficking > Retromer-mediated protein recycling
Child terms with annotated genes: Vesicle trafficking > retrograde trafficking > Retromer-mediated protein recycling > BLOC-1 regulatory complex > component BLOS1 (1); Vesicle trafficking > retrograde trafficking > Retromer-mediated protein recycling > BLOC-1 regulatory complex > component BLOS2 (1)
